One subsystem of Gut microbiome atlas model msp_0326, a genome-scale metabolic model of unclassified Alistipes (metagenomic species pangenome msp_0326): 14 reactions.
The model file names no subsystems; reactions are grouped by the subsystem or pathway that their identifiers have in BiGG, VMH, KEGG or MetaCyc, so a group may be only a fragment of its pathway.

- H2O + NAD -> AMP + Nicotinamide ribonucleotide in the cytosol. NAD+ phosphohydrolase (EC 3.6.1.22, 3.6.1.9), no gene assigned.
- ATP + Nicotinamide ribonucleotide <-> NAD + PPi in the cytosol. ATP:nicotinamide-nucleotide adenylyltransferase (EC 2.7.7.1, 2.7.7.18), no gene assigned.
- H2O + Nicotinamide ribonucleotide -> NH3 + Nicotinate ribonucleotide in the cytosol. Nicotinamide-D-ribonucleotide amidohydrolase (EC 3.5.1.42), no gene assigned.
- ATP + Nicotinate ribonucleotide <-> PPi + Deamido-NAD in the cytosol. ATP:nicotinamide-nucleotide adenylyltransferase (EC 2.7.7.1, 2.7.7.18), no gene assigned.
- H2O + ATP + L-Glutamine + Deamido-NAD -> NAD + PPi + AMP + L-Glutamate in the cytosol. Deamido-NAD+:L-glutamine amido-ligase (AMP-forming) (EC 6.3.5.1), no gene assigned.
- H2O + Deamido-NAD -> AMP + Nicotinate ribonucleotide in the cytosol. Deamino-NAD+ nucleotidohydrolase (EC 3.6.1.9, 3.6.1.22), no gene assigned.
- H2O + Nicotinate ribonucleotide -> Phosphate + H+ + Nicotinate D-ribonucleoside in the cytosol. Nicotinate D-ribonucleotide phosphohydrolase (EC 3.1.3.5), no gene assigned.
- Phosphate + Nicotinate D-ribonucleoside <-> Niacin + Ribose 1-phosphate in the cytosol. Nicotinate D-ribonucleoside:orthophosphate ribosyltransferase (EC 2.4.2.1), no gene assigned.
- Phosphate + N-Ribosylnicotinamide <-> Nicotinamide + Ribose 1-phosphate in the cytosol. N-Ribosylnicotinamide:orthophosphate ribosyltransferase (EC 2.4.2.1), no gene assigned.
- CO2 + PPi + Nicotinate ribonucleotide <-> 2 H+ + PRPP + Quinolinate in the cytosol. Nicotinate-nucleotide:pyrophosphate phosphoribosyltransferase (EC 2.4.2.19), no gene assigned.
- H2O + Nicotinamide ribonucleotide -> Phosphate + H+ + N-Ribosylnicotinamide in the cytosol. Nicotinamide ribonucleotide phosphohydrolase (EC 3.1.3.5), no gene assigned.
- ATP + NAD -> NADP + ADP in the cytosol. ATP:NAD+ 2'-phosphotransferase (EC 2.7.1.23), no gene assigned.
- O2 + L-Aspartate -> H2O2 + H+ + Iminoaspartate in the cytosol. L-aspartate oxidase (EC 1.4.3.16), no gene assigned.
- Glycerone-phosphate + Iminoaspartate -> 2 H2O + Phosphate + H+ + Quinolinate in the cytosol. quinolinate synthase (EC 2.5.1.72), no gene assigned.

Subsystem: Nicotinate and nicotinamide metabolism